Porphyrin metabolism - Shewanella halotolerans
KEGG pathway shao00860
Organism: Shewanella halotolerans (Prokaryotes > Bacteria > other Gammaproteobacteria > Shewanella)
Projected from a reference pathway through KEGG orthologs, so not all of it need apply to this organism.
Only part of this genome's gene assignments is listed here.
Class: Metabolism > Metabolism of cofactors and vitamins

## Heme biosynthesis, plants and bacteria, glutamate => heme (module M00121, complete in this genome)
1) L-Glutamate => L-Glutamyl-tRNA(Glu). tRNA(Glu) + L-Glutamate + ATP <=> L-Glutamyl-tRNA(Glu) + Diphosphate + AMP (R05578, EC 6.1.1.17). Catalysed by glutamyl-tRNA synthetase: gltX (K0H81_12695).
2) L-Glutamyl-tRNA(Glu) => (S)-4-Amino-5-oxopentanoate. L-Glutamyl-tRNA(Glu) + NADPH + H+ <=> (S)-4-Amino-5-oxopentanoate + tRNA(Glu) + NADP+ (R04109, EC 1.2.1.70). Catalysed by glutamyl-tRNA reductase: hemA (K0H81_05070).
3) (S)-4-Amino-5-oxopentanoate => 5-Aminolevulinate. 5-Aminolevulinate <=> (S)-4-Amino-5-oxopentanoate (R02272, EC 5.4.3.8). Catalysed by glutamate-1-semialdehyde 2,1-aminomutase: hemL (K0H81_15060).
4) 5-Aminolevulinate => Porphobilinogen. 2 5-Aminolevulinate <=> Porphobilinogen + 2 H2O (R00036, EC 4.2.1.24). Catalysed by porphobilinogen synthase: hemB (K0H81_17605).
5) Porphobilinogen => Hydroxymethylbilane. 4 Porphobilinogen + H2O <=> Hydroxymethylbilane + 4 Ammonia (R00084, EC 2.5.1.61). Catalysed by hydroxymethylbilane synthase: hemC (K0H81_01665).
6) Hydroxymethylbilane => Uroporphyrinogen III. Hydroxymethylbilane <=> Uroporphyrinogen III + H2O (R03165, EC 4.2.1.75). Catalysed by uroporphyrinogen-III synthase: K0H81_01660.
7) Uroporphyrinogen III => Coproporphyrinogen III. Uroporphyrinogen III <=> Coproporphyrinogen III + 4 CO2 (R03197, EC 4.1.1.37). Catalysed by uroporphyrinogen decarboxylase: hemE (K0H81_17810).
8) Coproporphyrinogen III => Protoporphyrinogen IX. Coproporphyrinogen III + Oxygen <=> Protoporphyrinogen IX + 2 CO2 + 2 H2O (R03220, EC 1.3.3.3). Catalysed by coproporphyrinogen III oxidase: hemF (K0H81_19605). Alternatively: Coproporphyrinogen III + 2 S-Adenosyl-L-methionine <=> Protoporphyrinogen IX + 2 CO2 + 2 L-Methionine + 2 5'-Deoxyadenosine (R06895, EC 1.3.98.3). Catalysed by oxygen-independent coproporphyrinogen III oxidase: hemN (K0H81_19540).
9) Protoporphyrinogen IX => Protoporphyrin. Protoporphyrinogen IX + 3 Quinone <=> Protoporphyrin + 3 Hydroquinone (R09489, EC 1.3.5.3). Catalysed by menaquinone-dependent protoporphyrinogen oxidase: hemG (K0H81_00110), hemG (K0H81_00120), hemG (K0H81_03525).
10) Protoporphyrin => Heme. Protoporphyrin + Fe2+ <=> Heme + 2 H+ (R00310, EC 4.98.1.1). Catalysed by protoporphyrin/coproporphyrin ferrochelatase: hemH (K0H81_08515), hemH (K0H81_14395).

## Cobalamin biosynthesis, cobyrinate a,c-diamide => cobalamin (module M00122, complete in this genome)
1) Cob(II)yrinate a,c diamide => Adenosyl cobyrinate a,c diamide. 2 ATP + 2 Cob(II)yrinate a,c diamide + [Reduced NADPH---hemoprotein reductase] <=> 2 Triphosphate + 2 Adenosyl cobyrinate a,c diamide + [Oxidized NADPH---hemoprotein reductase] (R12184, EC 2.5.1.17). Catalysed by cob(I)alamin adenosyltransferase: cobO (K0H81_03725).
2) Adenosyl cobyrinate a,c diamide => Adenosyl cobyrinate hexaamide. Adenosyl cobyrinate a,c diamide + 4 L-Glutamine + 4 ATP + 4 H2O <=> Adenosyl cobyrinate hexaamide + 4 L-Glutamate + 4 Orthophosphate + 4 ADP (R05225, EC 6.3.5.10). Catalysed by adenosylcobyric acid synthase: K0H81_03720.
3) Adenosyl cobyrinate hexaamide => Adenosyl cobinamide. ATP + Adenosyl cobyrinate hexaamide + (R)-1-Aminopropan-2-ol <=> ADP + Orthophosphate + Adenosyl cobinamide (R07302, EC 6.3.1.10). Catalysed by adenosylcobinamide-phosphate synthase: K0H81_14990.
4) Adenosyl cobinamide => Adenosyl cobinamide phosphate. Adenosyl cobinamide + ATP <=> Adenosyl cobinamide phosphate + ADP (R05221, EC 2.7.1.156). Catalysed by adenosylcobinamide kinase / adenosylcobinamide-phosphate guanylyltransferase: cobU (K0H81_03715). Alternatively: Adenosyl cobinamide + GTP <=> Adenosyl cobinamide phosphate + GDP (R06558, EC 2.7.1.156). Catalysed by adenosylcobinamide kinase / adenosylcobinamide-phosphate guanylyltransferase: cobU.
- Alternative to steps 3-4: Adenosyl cobyrinate hexaamide => Adenosyl cobinamide phosphate. Adenosyl cobyrinate hexaamide + D-1-Aminopropan-2-ol O-phosphate + ATP <=> Adenosyl cobinamide phosphate + ADP + Orthophosphate (R06529, EC 6.3.1.10). Catalysed by adenosylcobinamide-phosphate synthase: K0H81_14990.
5) Adenosyl cobinamide phosphate => Adenosine-GDP-cobinamide. Adenosyl cobinamide phosphate + GTP <=> Adenosine-GDP-cobinamide + Diphosphate (R05222, EC 2.7.7.62). Catalysed by adenosylcobinamide kinase / adenosylcobinamide-phosphate guanylyltransferase: cobU.
6) New starting compound: Dimethylbenzimidazole => N1-(5-Phospho-alpha-D-ribosyl)-5,6-dimethylbenzimidazole. Nicotinate D-ribonucleotide + Dimethylbenzimidazole <=> Nicotinate + N1-(5-Phospho-alpha-D-ribosyl)-5,6-dimethylbenzimidazole + H+ (R04148, EC 2.4.2.21). Catalysed by nicotinate-nucleotide--dimethylbenzimidazole phosphoribosyltransferase: cobT (K0H81_03705).
7) N1-(5-Phospho-alpha-D-ribosyl)-5,6-dimethylbenzimidazole => alpha-Ribazole. N1-(5-Phospho-alpha-D-ribosyl)-5,6-dimethylbenzimidazole + H2O <=> alpha-Ribazole + Orthophosphate (R04594, EC 3.1.3.73). Catalysed by alpha-ribazole phosphatase: K0H81_03690.
8) Adenosine-GDP-cobinamide + alpha-Ribazole => Cobamide coenzyme. Cobamide coenzyme + GMP <=> Adenosine-GDP-cobinamide + alpha-Ribazole (R05223, EC 2.7.8.26). Catalysed by adenosylcobinamide-GDP ribazoletransferase: K0H81_03710.

## Siroheme biosynthesis, glutamyl-tRNA => siroheme (module M00846, partly present)
1) L-Glutamyl-tRNA(Glu) => (S)-4-Amino-5-oxopentanoate. Reaction R04109 (hemA), as in step 2 of module M00121.
2) (S)-4-Amino-5-oxopentanoate => 5-Aminolevulinate. Reaction R02272 (hemL), as in step 3 of module M00121.
3) 5-Aminolevulinate => Porphobilinogen. Reaction R00036 (hemB), as in step 4 of module M00121.
4) Porphobilinogen => Hydroxymethylbilane. Reaction R00084 (hemC), as in step 5 of module M00121.
5) Hydroxymethylbilane => Uroporphyrinogen III. Reaction R03165 (K0H81_01660), as in step 6 of module M00121.
6) Uroporphyrinogen III => Precorrin 2. 2 S-Adenosyl-L-methionine + Uroporphyrinogen III <=> 2 S-Adenosyl-L-homocysteine + Precorrin 2 (R03194, EC 2.1.1.107). Catalysed by uroporphyrin-III C-methyltransferase: cobA (K0H81_03495); uroporphyrin-III C-methyltransferase: K0H81_01655.
7) Precorrin 2 => Sirohydrochlorin. Precorrin 2 + NAD+ <=> Sirohydrochlorin + NADH + H+ (R03947, EC 1.3.1.76). Catalysed by precorrin-2 dehydrogenase: K0H81_08025.
8) Sirohydrochlorin => Siroheme. Reaction R02864.

## Further reactions
- Coproporphyrin III => Fe-coproporphyrin III. Fe-coproporphyrin III + 2 H+ <=> Coproporphyrin III + Fe2+ (R11329, EC 4.99.1.9). Catalysed by protoporphyrin/coproporphyrin ferrochelatase: hemH.
- Cob(I)yrinate a,c diamide => Adenosyl cobyrinate a,c diamide. Cob(I)yrinate a,c diamide + ATP <=> Adenosyl cobyrinate a,c diamide + Triphosphate (R05220, EC 2.5.1.17). Catalysed by cob(I)alamin adenosyltransferase: cobO.
- Uroporphyrinogen I => Coproporphyrinogen I. Uroporphyrinogen I <=> Coproporphyrinogen I + 4 CO2 (R04972, EC 4.1.1.37). Catalysed by uroporphyrinogen decarboxylase: hemE.
- Fe2+ => Fe3+. Oxygen + 4 Fe2+ + 4 H+ <=> 4 Fe3+ + 2 H2O (R00078, EC 1.16.3.1). Catalysed by bacterioferritin: bfr (K0H81_05270), bfr (K0H81_05275).
- Heme => Heme O. Heme + H2O + trans,trans-Farnesyl diphosphate <=> Heme O + Diphosphate (R07411, EC 2.5.1.141). Catalysed by heme o synthase: cyoE (K0H81_00580), cyoE (K0H81_01935).
- Heme O => Heme A. Heme O + H2O + 2 Acceptor <=> Heme A + 2 Reduced acceptor (R07412, EC 1.17.99.9). Catalysed by heme a synthase: K0H81_00585.
- Cob(I)alamin => Cobamide coenzyme. ATP + Cob(I)alamin <=> Triphosphate + Cobamide coenzyme (R01492, EC 2.5.1.17). Catalysed by cob(I)alamin adenosyltransferase: cobO.
- Cobinamide => Adenosyl cobinamide. ATP + Cobinamide <=> Triphosphate + Adenosyl cobinamide (R07268, EC 2.5.1.17). Catalysed by cob(I)alamin adenosyltransferase: cobO.

## Modules complete in this genome
- Heme biosynthesis, plants and bacteria, glutamate => heme (M00121)
- Cobalamin biosynthesis, cobyrinate a,c-diamide => cobalamin (M00122)
